MapMan bin: RNA biosynthesis > RNA polymerase II-dependent transcription > transcription initiation > TFIIf basal transcription factor heterodimer > subunit beta
Species: Zoysia japonica ssp. nagirizaki
Database: MapMan bin assignment (PLAZA 5.0)
Identifier: 15.3.3.4.2
Parent bin: RNA biosynthesis > RNA polymerase II-dependent transcription > transcription initiation > TFIIf basal transcription factor heterodimer

Genes assigned to this bin (2):
- Zjn_sc00040.1.g01220.1.sm.mkhc
- Zjn_sc00040.1.g01260.1.sm.mk
